One subsystem of Poxalicum (Penicillium-GEMs), a genome-scale metabolic model of Penicillium oxalicum: 3 reactions and 3 genes.
The model file names no subsystems; reactions are grouped by the subsystem or pathway that their identifiers have in BiGG, VMH, KEGG or MetaCyc, so a group may be only a fragment of its pathway.

reaction | equation | compartment | EC | gene rule | PMID
no name ENZRXN-6802 | ATP (ATP_CCO-CYTOSOL) + L-aspartate (L-ASPARTATE_CCO-CYTOSOL) -> L-aspartyl-4-phosphate + ADP (ADP_CCO-CYTOSOL) | several | - | 2299 | -
no name ENZRXN-12386 | L-aspartyl-4-phosphate + H+ (PROTON_CCO-CYTOSOL) + NADPH -> NADP+ + L-aspartate-semialdehyde + phosphate (Pi_CCO-CYTOSOL) | several | - | 1809 | -
no name SUCCINYLDIAMINOPIMTRANS-ENZRXN | N-succinyl-2-amino-6-ketopimelate + L-glutamate (GLT_CCO-CYTOSOL) -> 2-oxoglutarate + N-succinyl-L,L-2,6-diaminopimelate | several | - | 3226 | -

Subsystem: L-lysine biosynthesis I